Sphingolipid metabolism in unclassified Prevotella (metagenomic species pangenome msp_1636)
Subsystem of Gut microbiome atlas model msp_1636, a genome-scale metabolic model of unclassified Prevotella (metagenomic species pangenome msp_1636). It holds 4 reactions.
The model file names no subsystems; reactions are grouped by the subsystem or pathway that their identifiers have in BiGG, VMH, KEGG or MetaCyc, so a group may be only a fragment of its pathway.

1. beta-D-Galactosyl-1,4-beta-D-glucosylceramide galactohydrolase, EC 3.2.1.23
   H2O + LacCer => beta D-Galactose + Glucocerebroside  (cytosol)

2. D-Glucosyl-N-acylsphingosine glucohydrolase, EC 3.2.1.45
   H2O + Glucocerebroside => D-Glucose + Ceramide  (cytosol)

3. beta-D-Galactosyl-1,4-beta-D-glucosylceramide galactohydrolase, EC 3.2.1.23
   H2O + LacCer => Galactose + Glucocerebroside  (cytosol)

4. Digalactosylceramide galactohydrolase, EC 3.2.1.22
   H2O + Digalactosylceramide => Galactose + Cerebroside  (cytosol)